Protein homeostasis > ubiquitin-proteasome system > ubiquitin-fold protein conjugation > HUB conjugation
Lactuca sativa, MapMan bin assignment (PLAZA 5.0)

Identifier: 19.2.2.4
Parent bin: Protein homeostasis > ubiquitin-proteasome system > ubiquitin-fold protein conjugation
Child terms with annotated genes: Protein homeostasis > ubiquitin-proteasome system > ubiquitin-fold protein conjugation > HUB conjugation > ubiquitin-fold protein (HUB) (2)

Protein homeostasis > ubiquitin-proteasome system > ubiquitin-fold protein conjugation > HUB conjugation > ubiquitin-fold protein (HUB) (2):
- Lsat_1_v5_gn_1_64121
- Lsat_1_v5_gn_2_112360
